Nutrient uptake > metal homeostasis > iron
Chlamydomonas reinhardtii, MapMan bin assignment (PLAZA 5.0)

Identifier: 25.4.2
Parent bin: Nutrient uptake > metal homeostasis
Child terms with annotated genes: Nutrient uptake > metal homeostasis > iron > non-vascular plant-specific uptake (5); Nutrient uptake > metal homeostasis > iron > iron storage (6); Nutrient uptake > metal homeostasis > iron > long-distance iron transport (1)

Nutrient uptake > metal homeostasis > iron > non-vascular plant-specific uptake (5):
CHLRE_12g546600v5, CHLRE_12g546550v5, CHLRE_09g393150v5, CHLRE_03g192050v5, CHLRE_12g531200v5

Nutrient uptake > metal homeostasis > iron > iron storage (6):
- CHLRE_02g099500v5 (uncharacterized protein)
- CHLRE_02g107550v5 (uncharacterized protein)
- CHLRE_09g387800v5 (uncharacterized protein)
- CHLRE_10g454734v5 (uncharacterized protein)
- CHLRE_11g467759v5 (uncharacterized protein)
- CHLRE_13g574500v5 (uncharacterized protein)

Nutrient uptake > metal homeostasis > iron > long-distance iron transport (1):
CHLRE_16g656150v5
